CRISPR-Cas system in Rhizobium johnstonii 3841

Genome GCF_000009265.1 (Alphaproteobacteria); 1 of 46 orthologous groups present.

- Csa3, CRISPR-associated protein Csa3, CARF domain (COG3415): RL_RS24870 (WP_122330888.1, 149 aa), RL_RS26700 (WP_041936770.1, 457 aa), RL_RS34715 (WP_011649129.1, 365 aa)
Not found in this genome: Cas3 (COG1203), Csm5 (COG1332), Cmr4 (COG1336), Csm3 (COG1337), Cas2 (COG1343), Cas10 (COG1353), Cmr1 (COG1367), Csm2 (COG1421), Cas4 (COG1468), Csx1 (COG1517), Cas1 (COG1518), Csm4 (COG1567), Cas6 (COG1583), Cmr6 (COG1604), Cas5 (COG1688), Cmr3 (COG1769), Cas7 (COG1857), Cas3 (COG2254), Cmr5 (COG3337), Cas9 (COG3513), Cas7 (COG3649), Csm6 (COG4006), Cas4 (COG4343), Cas6a (COG5551), Cas10d (COG5930), Cas12a (COG5931), Cas3f (COG5932), Cas5f (COG5933), Cas6e (COG5934), Cas6f (COG5935), Cas7f (COG5936), Cas8a4 (COG5937), Cas8b1 (COG5938), Cas8b2 (COG5939), Cas8b3 (COG5940), Cas8c (COG5941), Cas8e (COG5942), Cas8f (COG5943), Cas8g1 (COG5944), Csb1gr7 (COG5945), Csb5gr5 (COG5946), Csc1gr5 (COG5947), Csc2gr7 (COG5948), Cse2gr11 (COG5949), Csx10gr5 (COG5950)
